Protein sumoylation in Ictalurus punctatus

Class: Protein modification. Proteins placed by automatic annotation (unreviewed entries).

Other members. Genes: NSE2 (E3TEB1), uba2 (W5UC18), Pias1 (W5UEF2), PIAS4 (W5UI74), PIAS2 (W5UT21), nsmce2 (A0A2D0PFP1), pias2 (A0A2D0PPY2), pias1a (A0A2D0Q7P1), pias4a (A0A2D0RW93), pias4b (A0A2D0T6R5)
